NAD(+) biosynthesis in Smittium mucronatum

Class: Cofactor biosynthesis. Proteins placed by automatic annotation (unreviewed entries).

Sub-pathway: nicotinamide D-ribonucleotide from 5-phospho-alpha-D-ribose 1-diphosphate and nicotinamide
Step 1 of 1: nicotinamide phosphoribosyltransferase (EC 2.4.2.12). Genes: AYI68_g7698 (A0A1R0GMX6)
  beta-nicotinamide D-ribonucleotide + diphosphate = 5-phospho-alpha-D-ribose 1-diphosphate + nicotinamide + H(+) [RHEA:16149]

Sub-pathway: nicotinate D-ribonucleotide from nicotinate
Step 1 of 1: nicotinate phosphoribosyltransferase (EC 6.3.4.21). Genes: AYI68_g2054 (A0A1R0H3T7)
  5-phospho-alpha-D-ribose 1-diphosphate + nicotinate + ATP + H2O = nicotinate beta-D-ribonucleotide + ADP + phosphate + diphosphate [RHEA:36163]

Sub-pathway: quinolinate from L-kynurenine
Step 1 of 3: kynurenine 3-monooxygenase (EC 1.14.13.9). Genes: BNA4 (AYI68_g107, A0A1R0H9E8)
  L-kynurenine + NADPH + O2 + H(+) = 3-hydroxy-L-kynurenine + NADP(+) + H2O [RHEA:20545]
Step 2 of 3: kynureninase (EC 3.7.1.3). Genes: BNA5 (AYI68_g5924, A0A1R0GSX1)
  L-kynurenine + H2O = anthranilate + L-alanine + H(+) [RHEA:16813]
  3-hydroxy-L-kynurenine + H2O = 3-hydroxyanthranilate + L-alanine + H(+) [RHEA:25143]

Not placed at a step:
Other members. Genes: AYI68_g6693 (A0A1R0GQR6), AYI68_g5704 (A0A1R0GTI8)
